One subsystem of EMBL GEMs Chryseobacterium soli DSM 19298, a genome-scale metabolic model of Chryseobacterium soli DSM 19298: 45 reactions and 22 genes.
The model file names no subsystems; reactions are grouped by the subsystem or pathway that their identifiers have in BiGG, VMH, KEGG or MetaCyc, so a group may be only a fragment of its pathway.

1. Acetaldehyde reversible transport
   Acetaldehyde [extracellular space] <=> Acetaldehyde [cytosol]
   Genes: none (spontaneous)

2. 2 oxoglutarate reversible transport via symport
   2-Oxoglutarate [extracellular space] + H+ [extracellular space] <=> 2-Oxoglutarate [cytosol] + H+ [cytosol]
   Genes: WP_034710102.1 or WP_051881762.1

3. D arabinose reversible transport
   D Arabinose [extracellular space] <=> D Arabinose [cytosol]

4. L arganine reversible transport via proton symport
   L-Arginine [extracellular space] + H+ [extracellular space] => L-Arginine [cytosol] + H+ [cytosol]
   Genes: WP_034711670.1

5. Aspartate transport via proton symport (2 H)
   L-Aspartate [extracellular space] + 2 H+ [extracellular space] => L-Aspartate [cytosol] + 2 H+ [cytosol]
   Genes: WP_051881754.1

6. Benzoate transport (diffusion)
   Benzoate [extracellular space] <=> Benzoate [cytosol]
   Genes: none (spontaneous)

7. Choline transport via proton symport
   Choline [extracellular space] + H+ [extracellular space] <=> Choline [cytosol] + H+ [cytosol]

8. CO2 transporter via diffusion
   CO2 [extracellular space] <=> CO2 [cytosol]
   Genes: none (spontaneous)

9. Deoxyadenosine transport in via proton symport
   Deoxyadenosine [extracellular space] + H+ [extracellular space] => Deoxyadenosine [cytosol] + H+ [cytosol]
   Genes: WP_034711404.1

10. Deoxycytidine transport in via proton symport
   Deoxycytidine [extracellular space] + H+ [extracellular space] => Deoxycytidine [cytosol] + H+ [cytosol]
   Genes: WP_034711404.1

11. Deoxyguanosine transport in via proton symport
   Deoxyguanosine [extracellular space] + H+ [extracellular space] => Deoxyguanosine [cytosol] + H+ [cytosol]
   Genes: WP_034711404.1

12. Deoxyinosine transport in via proton symport
   Deoxyinosine [extracellular space] + H+ [extracellular space] => Deoxyinosine [cytosol] + H+ [cytosol]
   Genes: WP_034711404.1

13. Deoxyribose transport via ABC system
   ATP [cytosol] + H2O [cytosol] + Deoxyribose [extracellular space] => ADP [cytosol] + H+ [cytosol] + Phosphate [cytosol] + Deoxyribose [cytosol]

14. Deoxyuridine transport in via proton symport
   Deoxyuridine [extracellular space] + H+ [extracellular space] => Deoxyuridine [cytosol] + H+ [cytosol]
   Genes: WP_034711404.1

15. Ethanolamine transport via diffusion  extracellular
   Ethanolamine [extracellular space] <=> Ethanolamine [cytosol]

16. L-fucose transport via proton symport
   L-Fucose [extracellular space] + H+ [extracellular space] <=> L-Fucose [cytosol] + H+ [cytosol]
   Genes: WP_034714762.1

17. Fumarate transport via proton symport (2 H)
   Fumarate [extracellular space] + 2 H+ [extracellular space] => Fumarate [cytosol] + 2 H+ [cytosol]
   Genes: WP_051881754.1

18. D-glucose transport in via proton symport
   D-Glucose [extracellular space] + H+ [extracellular space] => D-Glucose [cytosol] + H+ [cytosol]
   Genes: WP_034709646.1 or WP_034710792.1

19. Glyceraldehyde facilitated diffusion
   D-Glyceraldehyde [extracellular space] <=> D-Glyceraldehyde [cytosol]
   Genes: WP_034713037.1

20. Glycolate transport via proton symport, reversible
   Glycolate [extracellular space] + H+ [extracellular space] <=> Glycolate [cytosol] + H+ [cytosol]

21. Glycerol transport via channel
   Glycerol [cytosol] <=> Glycerol [extracellular space]
   Genes: WP_034713037.1

22. Guanosine transport in via proton symport
   Guanosine [extracellular space] + H+ [extracellular space] => Guanosine [cytosol] + H+ [cytosol]
   Genes: WP_034711404.1

23. Glutathione transport
   Reduced glutathione [extracellular space] => Reduced glutathione [cytosol]

24. H2O transport via diffusion
   H2O [extracellular space] <=> H2O [cytosol]
   Genes: WP_034710268.1 (can also be spontaneous)

25. H2St
   Hydrogen sulfide [extracellular space] <=> Hydrogen sulfide [cytosol]
   Genes: none (spontaneous)

26. Potassium reversible transport  via proton symport
   H+ [extracellular space] + Potassium [extracellular space] => H+ [cytosol] + Potassium [cytosol]
   Genes: WP_034709940.1 or WP_034710324.1

27. Lactose transport via proton symport
   H+ [extracellular space] + Lactose [extracellular space] <=> H+ [cytosol] + Lactose [cytosol]

28. Malate transport via proton symport (2 H)
   2 H+ [extracellular space] + L-Malate [extracellular space] => 2 H+ [cytosol] + L-Malate [cytosol]
   Genes: WP_051881754.1

29. D mannose transport in via proton symport
   H+ [extracellular space] + D-Mannose [extracellular space] => H+ [cytosol] + D-Mannose [cytosol]
   Genes: WP_034709646.1

30. Sodium proton antiporter  HNA is 11
   Sodium [cytosol] + H+ [extracellular space] => H+ [cytosol] + Sodium [extracellular space]
   Genes: WP_034709709.1 or WP_034713459.1 or WP_034714927.1

31. Sodium proton antiporter (H:NA is 1.5)
   2 Sodium [cytosol] + 3 H+ [extracellular space] => 3 H+ [cytosol] + 2 Sodium [extracellular space]
   Genes: WP_034711228.1

32. Ammonia reversible transport
   Ammonium [extracellular space] <=> Ammonium [cytosol]
   Genes: WP_034711085.1 (can also be spontaneous)

33. NMN permease
   NMN [extracellular space] => NMN [cytosol]
   Genes: WP_034709695.1

34. O2 transport  diffusion
   O2 [extracellular space] <=> O2 [cytosol]
   Genes: none (spontaneous)

35. Phosphate reversible transport via symport
   H+ [extracellular space] + Phosphate [extracellular space] <=> H+ [cytosol] + Phosphate [cytosol]
   Genes: WP_034710659.1

36. L proline reversible transport via proton symport
   H+ [extracellular space] + L-Proline [extracellular space] <=> H+ [cytosol] + L-Proline [cytosol]
   Genes: WP_051881762.1

37. Putrescine/ornithine antiporter
   Ornithine [cytosol] + Putrescine [extracellular space] <=> Putrescine [cytosol] + Ornithine [extracellular space]
   Genes: WP_034711392.1

38. Pyridoxine transport via diffusion
   Pyridoxine [extracellular space] <=> Pyridoxine [cytosol]

39. Spermidine transport out via proton antiport
   Spermidine [cytosol] + H+ [extracellular space] => H+ [cytosol] + Spermidine [extracellular space]
   Genes: WP_034709700.1

40. Succinate transport via proton symport (2 H)
   2 H+ [extracellular space] + Succinate [extracellular space] => 2 H+ [cytosol] + Succinate [cytosol]
   Genes: WP_051881754.1

41. Succinate transport via proton symport
   H+ [extracellular space] + Succinate [extracellular space] <=> H+ [cytosol] + Succinate [cytosol]
   Genes: WP_034710078.1 or WP_034710102.1

42. Thiamine transport in via proton symport
   H+ [extracellular space] + Thiamin [extracellular space] => H+ [cytosol] + Thiamin [cytosol]

43. Urea transport via facilitate diffusion
   Urea [extracellular space] <=> Urea [cytosol]
   Genes: WP_034713037.1

44. Uridine transport in via proton symport
   H+ [extracellular space] + Uridine [extracellular space] => H+ [cytosol] + Uridine [cytosol]
   Genes: WP_034711404.1

45. Xanthosine transport in via proton symport
   H+ [extracellular space] + Xanthosine [extracellular space] <=> H+ [cytosol] + Xanthosine [cytosol]
   Genes: WP_034711404.1

Genes: WP_034710102.1, WP_051881762.1, WP_034711670.1, WP_051881754.1, WP_034711404.1, WP_034714762.1, WP_034709646.1, WP_034710792.1, WP_034713037.1, WP_034710268.1, WP_034709940.1, WP_034710324.1, WP_034709709.1, WP_034713459.1, WP_034714927.1, WP_034711228.1, WP_034711085.1, WP_034709695.1, WP_034710659.1, WP_034711392.1, WP_034709700.1, WP_034710078.1

Subsystem: Transport, extracellular